Glycerophospholipid metabolism in Acidithiobacillus caldus ATCC 51756
Subsystem of EMBL GEMs Acidithiobacillus caldus ATCC 51756, a genome-scale metabolic model of Acidithiobacillus caldus ATCC 51756. It holds 125 reactions and 17 genes.
The model file names no subsystems; reactions are grouped by the subsystem or pathway that their identifiers have in BiGG, VMH, KEGG or MetaCyc, so a group may be only a fragment of its pathway.

1. Acyl-(acyl carrier protein):phosphate acyltransferase (C12:0) (ACPPAT120)
   Dodecanoyl-ACP (n-C12:0ACP) + H+ + Phosphate => Acyl carrier protein + Dodecanoly-phosphate (n-C12:0)  (cytosol)
   Genes: WP_004871447.1 or (WP_004871447.1 and WP_004871455.1)

2. Acyl-phosphate:glycerol-3-phosphate acyltransferase (C12:0) (APG3PAT120)
   Dodecanoly-phosphate (n-C12:0) + Glycerol 3-phosphate => 1-dodecanoyl-sn-glycerol 3-phosphate + H+ + Phosphate  (cytosol)
   Genes: WP_014003590.1

3. 1-tetradecanoyl-sn-glycerol 3-phosphate O-acyltransferase (n-C12:0) (AGPAT120), EC 2.3.1.51
   1-dodecanoyl-sn-glycerol 3-phosphate + Dodecanoyl-ACP (n-C12:0ACP) => Acyl carrier protein + 1,2-didodecanoyl-sn-glycerol 3-phosphate  (cytosol)
   Genes: WP_004872411.1 or WP_077272673.1

4. CDP-diacylglycerol synthetase (n-C12:0) (DASYN120), EC 2.7.7.41
   CTP + H+ + 1,2-didodecanoyl-sn-glycerol 3-phosphate => CDP-1,2-didodecanoylglycerol + Diphosphate  (cytosol)
   Genes: WP_004871102.1

5. Phosphatidylglycerol synthase (n-C12:0) (PGSA120), EC 2.7.8.5
   CDP-1,2-didodecanoylglycerol + Glycerol 3-phosphate => CMP + H+ + Phosphatidylglycerophosphate (didodecanoyl, n-C12:0)  (cytosol)
   Genes: WP_004872645.1

6. Phosphatidylserine syntase (n-C12:0) (PSSA120), EC 2.7.8.8
   CDP-1,2-didodecanoylglycerol + L-Serine => CMP + H+ + Phosphatidylserine (didodecanoyl, n-C12:0)  (cytosol)
   Genes: WP_004872381.1

7. Phosphatidylserine decarboxylase (n-C12:0) (PSD120), EC 4.1.1.65
   H+ + Phosphatidylserine (didodecanoyl, n-C12:0) => CO2 + Phosphatidylethanolamine (didodecanoyl, n-C12:0)  (cytosol)
   Genes: WP_004872382.1

8. Acyl-(acyl carrier protein):phosphate acyltransferase (C14:0) (ACPPAT140)
   H+ + Myristoyl-ACP (n-C14:0ACP) + Phosphate => Acyl carrier protein + Tetradecanoyl-phosphate (n-C14:0)  (cytosol)
   Genes: WP_004871447.1 or (WP_004871447.1 and WP_004871455.1)

9. Acyl-phosphate:glycerol-3-phosphate acyltransferase (C14:0) (APG3PAT140)
   Glycerol 3-phosphate + Tetradecanoyl-phosphate (n-C14:0) => 1-tetradecanoyl-sn-glycerol 3-phosphate + H+ + Phosphate  (cytosol)
   Genes: WP_014003590.1

10. 1-tetradecanoyl-sn-glycerol 3-phosphate O-acyltransferase (n-C14:0) (AGPAT140), EC 2.3.1.51
   1-tetradecanoyl-sn-glycerol 3-phosphate + Myristoyl-ACP (n-C14:0ACP) => Acyl carrier protein + 1,2-ditetradecanoyl-sn-glycerol 3-phosphate  (cytosol)
   Genes: WP_004872411.1 or WP_077272673.1

11. CDP-diacylglycerol synthetase (n-C14:0) (DASYN140), EC 2.7.7.41
   CTP + H+ + 1,2-ditetradecanoyl-sn-glycerol 3-phosphate => CDP-1,2-ditetradecanoylglycerol + Diphosphate  (cytosol)

12. Phosphatidylglycerol synthase (n-C14:0) (PGSA140)
   CDP-1,2-ditetradecanoylglycerol + Glycerol 3-phosphate => CMP + H+ + Phosphatidylglycerophosphate (ditetradecanoyl, n-C14:0)  (cytosol)
   Genes: WP_004872645.1

13. Phosphatidylserine syntase (n-C14:0) (PSSA140)
   CDP-1,2-ditetradecanoylglycerol + L-Serine => CMP + H+ + Phosphatidylserine (ditetradecanoyl, n-C14:0)  (cytosol)
   Genes: WP_004872381.1

14. Phosphatidylserine decarboxylase (n-C14:0) (PSD140)
   H+ + Phosphatidylserine (ditetradecanoyl, n-C14:0) => CO2 + Phosphatidylethanolamine (ditetradecanoyl, n-C14:0)  (cytosol)
   Genes: WP_004872382.1

15. Acyl-(acyl carrier protein):phosphate acyltransferase (C14:1) (ACPPAT141)
   H+ + Phosphate + Cis-tetradec-7-enoyl-[acyl-carrier protein] (n-C14:1) => Acyl carrier protein + Tetradecanoyl-phosphate (n-C14:1)  (cytosol)
   Genes: WP_004871447.1 or (WP_004871447.1 and WP_004871455.1)

16. Acyl-phosphate:glycerol-3-phosphate acyltransferase (C14:1) (APG3PAT141)
   Glycerol 3-phosphate + Tetradecanoyl-phosphate (n-C14:1) => 1-tetradec-7-enoyl-sn-glycerol 3-phosphate + H+ + Phosphate  (cytosol)
   Genes: WP_014003590.1

17. 1-tetradec-7-enoyl-sn-glycerol 3-phosphate O-acyltransferase (n-C14:1) (AGPAT141), EC 2.3.1.51
   1-tetradec-7-enoyl-sn-glycerol 3-phosphate + Cis-tetradec-7-enoyl-[acyl-carrier protein] (n-C14:1) => Acyl carrier protein + 1,2-ditetradec-7-enoyl-sn-glycerol 3-phosphate  (cytosol)
   Genes: WP_077272673.1

18. CDP-diacylglycerol synthetase (n-C14:1) (DASYN141), EC 2.7.7.41
   CTP + H+ + 1,2-ditetradec-7-enoyl-sn-glycerol 3-phosphate => CDP-1,2-ditetradec-7-enoylglycerol + Diphosphate  (cytosol)

19. Phosphatidylglycerol synthase (n-C14:1) (PGSA141)
   CDP-1,2-ditetradec-7-enoylglycerol + Glycerol 3-phosphate => CMP + H+ + Phosphatidylglycerophosphate (ditetradec-7-enoyl, n-C14:1)  (cytosol)
   Genes: WP_004872645.1

20. Phosphatidylserine syntase (n-C14:1) (PSSA141)
   CDP-1,2-ditetradec-7-enoylglycerol + L-Serine => CMP + H+ + Phosphatidylserine (ditetradec-7-enoyl, n-C14:1)  (cytosol)
   Genes: WP_004872381.1

21. Phosphatidylserine decarboxylase (n-C14:1) (PSD141)
   H+ + Phosphatidylserine (ditetradec-7-enoyl, n-C14:1) => CO2 + Phosphatidylethanolamine (ditetradec-7-enoyl, n-C14:1)  (cytosol)
   Genes: WP_004872382.1

22. Acyl-(acyl carrier protein):phosphate acyltransferase (C16:0) (ACPPAT160)
   H+ + Palmitoyl-ACP (n-C16:0ACP) + Phosphate => Acyl carrier protein + Hexadecanoyl-phosphate (n-C16:0)  (cytosol)
   Genes: WP_004871447.1 or (WP_004871447.1 and WP_004871455.1)

23. Acyl-phosphate:glycerol-3-phosphate acyltransferase (C16:0) (APG3PAT160)
   Glycerol 3-phosphate + Hexadecanoyl-phosphate (n-C16:0) => 1-hexadecanoyl-sn-glycerol 3-phosphate + H+ + Phosphate  (cytosol)
   Genes: WP_014003590.1

24. 1-hexadecanoyl-sn-glycerol 3-phosphate O-acyltransferase (n-C16:0) (AGPAT160), EC 2.3.1.51
   1-hexadecanoyl-sn-glycerol 3-phosphate + Palmitoyl-ACP (n-C16:0ACP) => Acyl carrier protein + 1,2-dihexadecanoyl-sn-glycerol 3-phosphate  (cytosol)
   Genes: WP_004872308.1 or WP_004872411.1 or WP_077272673.1

25. CDP-diacylglycerol synthetase (n-C16:0) (DASYN160), EC 2.7.7.41
   CTP + H+ + 1,2-dihexadecanoyl-sn-glycerol 3-phosphate => CDP-1,2-dihexadecanoylglycerol + Diphosphate  (cytosol)
   Genes: WP_004871102.1

26. Phosphatidylglycerol synthase (n-C16:0) (PGSA160), EC 2.7.8.5
   CDP-1,2-dihexadecanoylglycerol + Glycerol 3-phosphate => CMP + H+ + Phosphatidylglycerophosphate (dihexadecanoyl, n-C16:0)  (cytosol)
   Genes: WP_004872645.1

27. Phosphatidylserine syntase (n-C16:0) (PSSA160), EC 2.7.8.8
   CDP-1,2-dihexadecanoylglycerol + L-Serine => CMP + H+ + Phosphatidylserine (dihexadecanoyl, n-C16:0)  (cytosol)
   Genes: WP_004872381.1

28. Phosphatidylserine decarboxylase (n-C16:0) (PSD160), EC 4.1.1.65
   H+ + Phosphatidylserine (dihexadecanoyl, n-C16:0) => CO2 + Phosphatidylethanolamine (dihexadecanoyl, n-C16:0)  (cytosol)
   Genes: WP_004872382.1

29. Acyl-(acyl carrier protein):phosphate acyltransferase (C16:1) (ACPPAT161)
   H+ + Cis-hexadec-9-enoyl-[acyl-carrier protein] (n-C16:1) + Phosphate => Acyl carrier protein + Hexadecanoyl-phosphate (n-C16:1)  (cytosol)
   Genes: WP_004871447.1 or (WP_004871447.1 and WP_004871455.1)

30. Acyl-phosphate:glycerol-3-phosphate acyltransferase (C16:1) (APG3PAT161)
   Glycerol 3-phosphate + Hexadecanoyl-phosphate (n-C16:1) => 1-hexadec-9-enoyl-sn-glycerol 3-phosphate + H+ + Phosphate  (cytosol)
   Genes: WP_014003590.1

31. 1-hexadec-7-enoyl-sn-glycerol 3-phosphate O-acyltransferase (n-C16:1) (AGPAT161), EC 2.3.1.51
   1-hexadec-9-enoyl-sn-glycerol 3-phosphate + Cis-hexadec-9-enoyl-[acyl-carrier protein] (n-C16:1) => Acyl carrier protein + 1,2-dihexadec-9-enoyl-sn-glycerol 3-phosphate  (cytosol)
   Genes: WP_004872411.1 or WP_077272673.1

32. CDP-diacylglycerol synthetase (n-C16:1) (DASYN161), EC 2.7.7.41
   CTP + H+ + 1,2-dihexadec-9-enoyl-sn-glycerol 3-phosphate => CDP-1,2-dihexadec-9-enoylglycerol + Diphosphate  (cytosol)
   Genes: WP_004871102.1

33. Phosphatidylglycerol synthase (n-C16:1) (PGSA161), EC 2.7.8.5
   CDP-1,2-dihexadec-9-enoylglycerol + Glycerol 3-phosphate => CMP + H+ + Phosphatidylglycerophosphate (dihexadec-9-enoyl, n-C16:1)  (cytosol)
   Genes: WP_004872645.1

34. Phosphatidylserine syntase (n-C16:1) (PSSA161), EC 2.7.8.8
   CDP-1,2-dihexadec-9-enoylglycerol + L-Serine => CMP + H+ + Phosphatidylserine (dihexadec-9-enoyl, n-C16:1)  (cytosol)
   Genes: WP_004872381.1

35. Phosphatidylserine decarboxylase (n-C16:1) (PSD161), EC 4.1.1.65
   H+ + Phosphatidylserine (dihexadec-9-enoyl, n-C16:1) => CO2 + Phosphatidylethanolamine (dihexadec-9enoyl, n-C16:1)  (cytosol)
   Genes: WP_004872382.1

36. Acyl-(acyl carrier protein):phosphate acyltransferase (C18:0) (ACPPAT180)
   H+ + Octadecanoyl-ACP (n-C18:0ACP) + Phosphate => Acyl carrier protein + Octadecanoyl-phosphate (n-C18:0)  (cytosol)
   Genes: WP_004871447.1 or (WP_004871447.1 and WP_004871455.1)

37. Acyl-phosphate:glycerol-3-phosphate acyltransferase (C18:0) (APG3PAT180)
   Glycerol 3-phosphate + Octadecanoyl-phosphate (n-C18:0) => 1-octadecanoyl-sn-glycerol 3-phosphate + H+ + Phosphate  (cytosol)
   Genes: WP_014003590.1

38. 1-octadecanoyl-sn-glycerol 3-phosphate O-acyltransferase (n-C18:0) (AGPAT180), EC 2.3.1.51
   1-octadecanoyl-sn-glycerol 3-phosphate + Octadecanoyl-ACP (n-C18:0ACP) => Acyl carrier protein + 1,2-dioctadecanoyl-sn-glycerol 3-phosphate  (cytosol)
   Genes: WP_004872411.1 or WP_077272673.1

39. CDP-diacylglycerol synthetase (n-C18:0) (DASYN180), EC 2.7.7.41
   CTP + H+ + 1,2-dioctadecanoyl-sn-glycerol 3-phosphate => CDP-1,2-dioctadecanoylglycerol + Diphosphate  (cytosol)
   Genes: WP_004871102.1

40. Phosphatidylglycerol synthase (n-C18:0) (PGSA180), EC 2.7.8.5
   CDP-1,2-dioctadecanoylglycerol + Glycerol 3-phosphate => CMP + H+ + Phosphatidylglycerophosphate (dioctadecanoyl, n-C18:0)  (cytosol)
   Genes: WP_004872645.1

41. Phosphatidylserine syntase (n-C18:0) (PSSA180), EC 2.7.8.8
   CDP-1,2-dioctadecanoylglycerol + L-Serine => CMP + H+ + Phosphatidylserine (dioctadecanoyl, n-C18:0)  (cytosol)
   Genes: WP_004872381.1

42. Phosphatidylserine decarboxylase (n-C18:0) (PSD180), EC 4.1.1.65
   H+ + Phosphatidylserine (dioctadecanoyl, n-C18:0) => CO2 + Phosphatidylethanolamine (dioctadecanoyl, n-C18:0)  (cytosol)
   Genes: WP_004872382.1

43. Acyl-(acyl carrier protein):phosphate acyltransferase (C18:1) (ACPPAT181)
   H+ + Cis-octadec-11-enoyl-[acyl-carrier protein] (n-C18:1) + Phosphate => Acyl carrier protein + Octadecanoyl-phosphate (n-C18:1)  (cytosol)
   Genes: WP_004871447.1 or (WP_004871447.1 and WP_004871455.1)

44. Acyl-phosphate:glycerol-3-phosphate acyltransferase (C18:1) (APG3PAT181)
   Glycerol 3-phosphate + Octadecanoyl-phosphate (n-C18:1) => 1-octadec-11-enoyl-sn-glycerol 3-phosphate + H+ + Phosphate  (cytosol)
   Genes: WP_014003590.1

45. 1-octadec-7-enoyl-sn-glycerol 3-phosphate O-acyltransferase (n-C18:1) (AGPAT181), EC 2.3.1.51
   1-octadec-11-enoyl-sn-glycerol 3-phosphate + Cis-octadec-11-enoyl-[acyl-carrier protein] (n-C18:1) => Acyl carrier protein + 1,2-dioctadec-11-enoyl-sn-glycerol 3-phosphate  (cytosol)
   Genes: WP_004872411.1 or WP_077272673.1

46. CDP-diacylglycerol synthetase (n-C18:1) (DASYN181), EC 2.7.7.41
   CTP + H+ + 1,2-dioctadec-11-enoyl-sn-glycerol 3-phosphate => CDP-1,2-dioctadec-11-enoylglycerol + Diphosphate  (cytosol)
   Genes: WP_004871102.1

47. Phosphatidylglycerol synthase (n-C18:1) (PGSA181), EC 2.7.8.5
   CDP-1,2-dioctadec-11-enoylglycerol + Glycerol 3-phosphate => CMP + H+ + Phosphatidylglycerophosphate (dioctadec-11-enoyl, n-C18:1)  (cytosol)
   Genes: WP_004872645.1

48. Phosphatidylserine syntase (n-C18:1) (PSSA181), EC 2.7.8.8
   CDP-1,2-dioctadec-11-enoylglycerol + L-Serine => CMP + H+ + Phosphatidylserine (dioctadec-11-enoyl, n-C18:1)  (cytosol)
   Genes: WP_004872381.1

49. Phosphatidylserine decarboxylase (n-C18:1) (PSD181), EC 4.1.1.65
   H+ + Phosphatidylserine (dioctadec-11-enoyl, n-C18:1) => CO2 + Phosphatidylethanolamine (dioctadec-11-enoyl, n-C18:1)  (cytosol)
   Genes: WP_004872382.1

50. Diacylglycerol kinase (n-C12:0) (DAGK120)
   1,2-Diacyl-sn-glycerol (didodecanoyl, n-C12:0) + ATP => ADP + H+ + 1,2-didodecanoyl-sn-glycerol 3-phosphate  (cytosol)
   Genes: WP_004868833.1

51. Diacylglycerol kinase (n-C14:0) (DAGK140)
   1,2-Diacyl-sn-glycerol (ditetradecanoyl, n-C14:0) + ATP => ADP + H+ + 1,2-ditetradecanoyl-sn-glycerol 3-phosphate  (cytosol)
   Genes: WP_004868833.1

52. Diacylglycerol kinase (n-C14:1) (DAGK141)
   1,2-Diacyl-sn-glycerol (ditetradec-7-enoyl, n-C14:1) + ATP => ADP + H+ + 1,2-ditetradec-7-enoyl-sn-glycerol 3-phosphate  (cytosol)
   Genes: WP_004868833.1

53. Diacylglycerol kinase (n-C16:0) (DAGK160), EC 2.7.1.107
   1,2-Diacyl-sn-glycerol (dihexadecanoyl, n-C16:0) + ATP => ADP + H+ + 1,2-dihexadecanoyl-sn-glycerol 3-phosphate  (cytosol)
   Genes: WP_004868833.1

54. Diacylglycerol kinase (n-C16:1) (DAGK161)
   1,2-Diacyl-sn-glycerol (dihexadec-9-enoyl, n-C16:1) + ATP => ADP + H+ + 1,2-dihexadec-9-enoyl-sn-glycerol 3-phosphate  (cytosol)
   Genes: WP_004868833.1

55. Diacylglycerol kinase (n-C18:0) (DAGK180)
   1,2-Diacyl-sn-glycerol (dioctadecanoyl, n-C18:0) + ATP => ADP + H+ + 1,2-dioctadecanoyl-sn-glycerol 3-phosphate  (cytosol)
   Genes: WP_004868833.1

56. Diacylglycerol kinase (n-C18:1) (DAGK181)
   1,2-Diacyl-sn-glycerol (dioctadec-11-enoyl, n-C18:1) + ATP => ADP + H+ + 1,2-dioctadec-11-enoyl-sn-glycerol 3-phosphate  (cytosol)
   Genes: WP_004868833.1

57. Glycerol-3-phosphate dehydrogenase (NADP) (G3PD2_1), EC 1.1.1.94
   Dihydroxyacetone phosphate + H+ + Nicotinamide adenine dinucleotide phosphate - reduced => Glycerol 3-phosphate + Nicotinamide adenine dinucleotide phosphate  (cytosol)
   Genes: WP_004870998.1

58. Glycerol-3-phosphate acyltransferase (C12:0) (G3PAT120), EC 2.3.1.15
   Dodecanoyl-ACP (n-C12:0ACP) + Glycerol 3-phosphate => 1-dodecanoyl-sn-glycerol 3-phosphate + Acyl carrier protein  (cytosol)
   Genes: WP_004871447.1

59. Glycerol-3-phosphate acyltransferase (C14:0) (G3PAT140), EC 2.3.1.15
   Glycerol 3-phosphate + Myristoyl-ACP (n-C14:0ACP) => 1-tetradecanoyl-sn-glycerol 3-phosphate + Acyl carrier protein  (cytosol)
   Genes: WP_004871447.1

60. Glycerol-3-phosphate acyltransferase (C16:0) (G3PAT160), EC 2.3.1.15
   Glycerol 3-phosphate + Palmitoyl-ACP (n-C16:0ACP) => 1-hexadecanoyl-sn-glycerol 3-phosphate + Acyl carrier protein  (cytosol)
   Genes: WP_004871447.1

61. Glycerol-3-phosphate acyltransferase (C16:1) (G3PAT161), EC 2.3.1.15
   Glycerol 3-phosphate + Cis-hexadec-9-enoyl-[acyl-carrier protein] (n-C16:1) => 1-hexadec-9-enoyl-sn-glycerol 3-phosphate + Acyl carrier protein  (cytosol)
   Genes: WP_004871447.1

62. Glycerol-3-phosphate acyltransferase (C18:0) (G3PAT180), EC 2.3.1.15
   Glycerol 3-phosphate + Octadecanoyl-ACP (n-C18:0ACP) => 1-octadecanoyl-sn-glycerol 3-phosphate + Acyl carrier protein  (cytosol)
   Genes: WP_004871447.1

63. Glycerol-3-phosphate acyltransferase (C18:1) (G3PAT181), EC 2.3.1.15
   Glycerol 3-phosphate + Cis-octadec-11-enoyl-[acyl-carrier protein] (n-C18:1) => 1-octadec-11-enoyl-sn-glycerol 3-phosphate + Acyl carrier protein  (cytosol)
   Genes: WP_004871447.1

64. Lysophospholipase L2 (2-acylglycerophosphotidate, n-C16:1) (LPLIPAL2A161)
   2-hexadec-9-enoyl-sn-glycerol 3-phosphate + H2O => Glycerol 3-phosphate + 2 H+ + Hexadecenoate (n-C16:1)  (cytosol)

65. 2-acyl-glycerophospho-ethanolamine acyltransferase (n-C16:1) (2AGPEAT161)
   2-Acyl-sn-glycero-3-phosphoethanolamine (n-C16:1) + ATP + Hexadecenoate (n-C16:1) => AMP + Phosphatidylethanolamine (dihexadec-9enoyl, n-C16:1) + Diphosphate  (cytosol)
   Genes: WP_004869112.1 or WP_077272670.1 or WP_077272681.1

66. 2-acyl-glycerophospho-glycerol acyltransferase (n-C16:1) (2AGPGAT161)
   2-Acyl-sn-glycero-3-phosphoglycerol (n-C16:1) + ATP + Hexadecenoate (n-C16:1) => AMP + Phosphatidylglycerol (dihexadec-9-enoyl, n-C16:1) + Diphosphate  (cytosol)
   Genes: WP_004869112.1 or WP_077272670.1 or WP_077272681.1

67. Lysophospholipase L2 (2-acylglycerophosphoethanolamine, n-C12:0) (LPLIPAL2E120)
   2-Acyl-sn-glycero-3-phosphoethanolamine (n-C12:0) + H2O => Dodecanoate (n-C12:0) + Sn-Glycero-3-phosphoethanolamine + H+  (cytosol)

68. 2-acyl-glycerophospho-ethanolamine acyltransferase (n-C12:0) (2AGPEAT120)
   2-Acyl-sn-glycero-3-phosphoethanolamine (n-C12:0) + ATP + Dodecanoate (n-C12:0) => AMP + Phosphatidylethanolamine (didodecanoyl, n-C12:0) + Diphosphate  (cytosol)
   Genes: WP_004869112.1 or WP_077272670.1 or WP_077272681.1

69. 2-acyl-glycerophospho-glycerol acyltransferase (n-C12:0) (2AGPGAT120)
   2-Acyl-sn-glycero-3-phosphoglycerol (n-C12:0) + ATP + Dodecanoate (n-C12:0) => AMP + Phosphatidylglycerol (didodecanoyl, n-C12:0) + Diphosphate  (cytosol)
   Genes: WP_004869112.1 or WP_077272670.1 or WP_077272681.1

70. Glycerophosphodiester phosphodiesterase (Glycerophosphoethanolamine) (GPDDA2), EC 3.1.4.46
   Sn-Glycero-3-phosphoethanolamine + H2O => Ethanolamine + Glycerol 3-phosphate + H+  (cytosol)

71. Lysophospholipase L2 (2-acylglycerophosphoethanolamine, n-C14:0) (LPLIPAL2E140)
   2-Acyl-sn-glycero-3-phosphoethanolamine (n-C14:0) + H2O => Sn-Glycero-3-phosphoethanolamine + H+ + Tetradecanoate (n-C14:0)  (cytosol)

72. 2-acyl-glycerophospho-ethanolamine acyltransferase (n-C14:0) (2AGPEAT140)
   2-Acyl-sn-glycero-3-phosphoethanolamine (n-C14:0) + ATP + Tetradecanoate (n-C14:0) => AMP + Phosphatidylethanolamine (ditetradecanoyl, n-C14:0) + Diphosphate  (cytosol)
   Genes: WP_004869112.1 or WP_077272670.1 or WP_077272681.1

73. 2-acyl-glycerophospho-glycerol acyltransferase (n-C14:0) (2AGPGAT140)
   2-Acyl-sn-glycero-3-phosphoglycerol (n-C14:0) + ATP + Tetradecanoate (n-C14:0) => AMP + Phosphatidylglycerol (ditetradecanoyl, n-C14:0) + Diphosphate  (cytosol)
   Genes: WP_004869112.1 or WP_077272670.1 or WP_077272681.1

74. Lysophospholipase L2 (2-acylglycerophosphoethanolamine, n-C14:1) (LPLIPAL2E141)
   2-Acyl-sn-glycero-3-phosphoethanolamine (n-C14:1) + H2O => Sn-Glycero-3-phosphoethanolamine + H+ + Tetradecenoate (n-C14:1)  (cytosol)

75. 2-acyl-glycerophospho-ethanolamine acyltransferase (n-C14:1) (2AGPEAT141)
   2-Acyl-sn-glycero-3-phosphoethanolamine (n-C14:1) + ATP + Tetradecenoate (n-C14:1) => AMP + Phosphatidylethanolamine (ditetradec-7-enoyl, n-C14:1) + Diphosphate  (cytosol)
   Genes: WP_004869112.1 or WP_077272670.1 or WP_077272681.1

76. 2-acyl-glycerophospho-glycerol acyltransferase (n-C14:1) (2AGPGAT141)
   2-Acyl-sn-glycero-3-phosphoglycerol (n-C14:1) + ATP + Tetradecenoate (n-C14:1) => AMP + Phosphatidylglycerol (ditetradec-7-enoyl, n-C14:1) + Diphosphate  (cytosol)
   Genes: WP_004869112.1 or WP_077272670.1 or WP_077272681.1

77. Lysophospholipase L2 (2-acylglycerophosphoglycerol, n-C12:0) (LPLIPAL2G120)
   2-Acyl-sn-glycero-3-phosphoglycerol (n-C12:0) + H2O => Dodecanoate (n-C12:0) + Glycerophosphoglycerol + H+  (cytosol)

78. Glycerophosphodiester phosphodiesterase (Glycerophosphoglycerol) (GPDDA4), EC 3.1.4.46
   Glycerophosphoglycerol + H2O => Glycerol + Glycerol 3-phosphate + H+  (cytosol)

79. Lysophospholipase L2 (2-acylglycerophosphoglycerol, n-C14:0) (LPLIPAL2G140)
   2-Acyl-sn-glycero-3-phosphoglycerol (n-C14:0) + H2O => Glycerophosphoglycerol + H+ + Tetradecanoate (n-C14:0)  (cytosol)

80. Lysophospholipase L2 (2-acylglycerophosphoglycerol, n-C16:0) (LPLIPAL2G160)
   2-Acyl-sn-glycero-3-phosphoglycerol (n-C16:0) + H2O => Glycerophosphoglycerol + H+ + Hexadecanoate (n-C16:0)  (cytosol)

81. 2-acyl-glycerophospho-ethanolamine acyltransferase (n-C16:0) (2AGPEAT160), EC 2.3.1.40
   2-Acyl-sn-glycero-3-phosphoethanolamine (n-C16:0) + ATP + Hexadecanoate (n-C16:0) => AMP + Phosphatidylethanolamine (dihexadecanoyl, n-C16:0) + Diphosphate  (cytosol)
   Genes: WP_004869112.1 or WP_077272670.1 or WP_077272681.1

82. 2-acyl-glycerophospho-glycerol acyltransferase (n-C16:0) (2AGPGAT160)
   2-Acyl-sn-glycero-3-phosphoglycerol (n-C16:0) + ATP + Hexadecanoate (n-C16:0) => AMP + Phosphatidylglycerol (dihexadecanoyl, n-C16:0) + Diphosphate  (cytosol)
   Genes: WP_004869112.1 or WP_077272670.1 or WP_077272681.1

83. Lysophospholipase L2 (2-acylglycerophosphoglycerol, n-C18:0) (LPLIPAL2G180)
   2-Acyl-sn-glycero-3-phosphoglycerol (n-C18:0) + H2O => Glycerophosphoglycerol + H+ + Octadecanoate (n-C18:0)  (cytosol)

84. 2-acyl-glycerophospho-ethanolamine acyltransferase (n-C18:0) (2AGPEAT180), EC 2.3.1.40
   2-Acyl-sn-glycero-3-phosphoethanolamine (n-C18:0) + ATP + Octadecanoate (n-C18:0) => AMP + Phosphatidylethanolamine (dioctadecanoyl, n-C18:0) + Diphosphate  (cytosol)
   Genes: WP_004869112.1 or WP_077272670.1 or WP_077272681.1

85. 2-acyl-glycerophospho-glycerol acyltransferase (n-C18:0) (2AGPGAT180)
   2-Acyl-sn-glycero-3-phosphoglycerol (n-C18:0) + ATP + Octadecanoate (n-C18:0) => AMP + Phosphatidylglycerol (dioctadecanoyl, n-C18:0) + Diphosphate  (cytosol)
   Genes: WP_004869112.1 or WP_077272670.1 or WP_077272681.1

86. Lysophospholipase L2 (2-acylglycerophosphoglycerol, n-C18:1) (LPLIPAL2G181)
   2-Acyl-sn-glycero-3-phosphoglycerol (n-C18:1) + H2O => Glycerophosphoglycerol + H+ + Octadecenoate (n-C18:1)  (cytosol)

87. 2-acyl-glycerophospho-ethanolamine acyltransferase (n-C18:1) (2AGPEAT181)
   2-Acyl-sn-glycero-3-phosphoethanolamine (n-C18:1) + ATP + Octadecenoate (n-C18:1) => AMP + Phosphatidylethanolamine (dioctadec-11-enoyl, n-C18:1) + Diphosphate  (cytosol)
   Genes: WP_004869112.1 or WP_077272670.1 or WP_077272681.1

88. 2-acyl-glycerophospho-glycerol acyltransferase (n-C18:1) (2AGPGAT181)
   2-Acyl-sn-glycero-3-phosphoglycerol (n-C18:1) + ATP + Octadecenoate (n-C18:1) => AMP + Phosphatidylglycerol (dioctadec-11-enoyl, n-C18:1) + Diphosphate  (cytosol)
   Genes: WP_004869112.1 or WP_077272670.1 or WP_077272681.1

89. Phosphatidate phosphatase (periplasmic, n-C12:0) (PAPA120pp)
   H2O + 1,2-didodecanoyl-sn-glycerol 3-phosphate => 1,2-Diacyl-sn-glycerol (didodecanoyl, n-C12:0) + Phosphate  (periplasm)

90. Phosphatidate phosphatase (periplasmic, n-C14:0) (PAPA140pp)
   H2O + 1,2-ditetradecanoyl-sn-glycerol 3-phosphate => 1,2-Diacyl-sn-glycerol (ditetradecanoyl, n-C14:0) + Phosphate  (periplasm)

91. Phosphatidate phosphatase (periplasmic, n-C16:0) (PAPA160pp), EC 3.1.3.4
   H2O + 1,2-dihexadecanoyl-sn-glycerol 3-phosphate => 1,2-Diacyl-sn-glycerol (dihexadecanoyl, n-C16:0) + Phosphate  (periplasm)

92. Phosphatidate phosphatase (periplasmic, n-C18:0) (PAPA180pp)
   H2O + 1,2-dioctadecanoyl-sn-glycerol 3-phosphate => 1,2-Diacyl-sn-glycerol (dioctadecanoyl, n-C18:0) + Phosphate  (periplasm)

93. Phosphatidate phosphatase (periplasmic, n-C18:1) (PAPA181pp)
   H2O + 1,2-dioctadec-11-enoyl-sn-glycerol 3-phosphate => 1,2-Diacyl-sn-glycerol (dioctadec-11-enoyl, n-C18:1) + Phosphate  (periplasm)

94. Phosphatidylglycerol phosphate phosphatase (periplasm, n-C14:0) (PGPP120pp), EC 3.1.3.27
   H2O + Phosphatidylglycerophosphate (didodecanoyl, n-C12:0) => Phosphatidylglycerol (didodecanoyl, n-C12:0) + Phosphate  (periplasm)

95. Phospholipase A1 (phosphatidylglycerol, n-C12:0) (periplasm) (PLIPA1G120pp)
   H2O + Phosphatidylglycerol (didodecanoyl, n-C12:0) => 2-Acyl-sn-glycero-3-phosphoglycerol (n-C12:0) + Dodecanoate (n-C12:0) + H+  (periplasm)

96. Phosphatidylglycerol phosphate phosphatase (periplasm, n-C14:0) (PGPP140pp)
   H2O + Phosphatidylglycerophosphate (ditetradecanoyl, n-C14:0) => Phosphatidylglycerol (ditetradecanoyl, n-C14:0) + Phosphate  (periplasm)

97. Phospholipase A1 (phosphatidylglycerol, n-C14:0) (periplasm) (PLIPA1G140pp)
   H2O + Phosphatidylglycerol (ditetradecanoyl, n-C14:0) => 2-Acyl-sn-glycero-3-phosphoglycerol (n-C14:0) + H+ + Tetradecanoate (n-C14:0)  (periplasm)

98. Phosphatidylglycerol phosphate phosphatase (periplasm, n-C14:1) (PGPP141pp)
   H2O + Phosphatidylglycerophosphate (ditetradec-7-enoyl, n-C14:1) => Phosphatidylglycerol (ditetradec-7-enoyl, n-C14:1) + Phosphate  (periplasm)

99. Cardiolipin synthase (periplasmic, n-C14:1) (CLPNS141pp)
   2 Phosphatidylglycerol (ditetradec-7-enoyl, n-C14:1) <=> Cardiolipin (tetratetradec-7-enoyl, n-C14:1) + Glycerol  (periplasm)
   Genes: WP_014003499.1

100. Cardiolipin hydrolase (periplasm, n-C14:1) (CLPNH141pp)
   Cardiolipin (tetratetradec-7-enoyl, n-C14:1) + H2O => H+ + 1,2-ditetradec-7-enoyl-sn-glycerol 3-phosphate + Phosphatidylglycerol (ditetradec-7-enoyl, n-C14:1)  (periplasm)

101. Phosphatidate phosphatase (periplasmic, n-C14:1) (PAPA141pp)
   H2O + 1,2-ditetradec-7-enoyl-sn-glycerol 3-phosphate => 1,2-Diacyl-sn-glycerol (ditetradec-7-enoyl, n-C14:1) + Phosphate  (periplasm)

102. Phospholipase A1 (phosphatidylglycerol, n-C14:1) (periplasm) (PLIPA1G141pp)
   H2O + Phosphatidylglycerol (ditetradec-7-enoyl, n-C14:1) => 2-Acyl-sn-glycero-3-phosphoglycerol (n-C14:1) + H+ + Tetradecenoate (n-C14:1)  (periplasm)

103. Cardiolipin synthase (periplasmic, n-C16:1) (CLPNS161pp)
   2 Phosphatidylglycerol (dihexadec-9-enoyl, n-C16:1) <=> Cardiolipin (tetrahexadec-9-enoyl, n-C16:1) + Glycerol  (periplasm)
   Genes: WP_014003499.1 or WP_051620848.1

104. Cardiolipin hydrolase (periplasm, n-C16:1) (CLPNH161pp)
   Cardiolipin (tetrahexadec-9-enoyl, n-C16:1) + H2O => H+ + 1,2-dihexadec-9-enoyl-sn-glycerol 3-phosphate + Phosphatidylglycerol (dihexadec-9-enoyl, n-C16:1)  (periplasm)

105. Phospholipase A1 (phosphatidate, n-C16:1) (periplasm) (PLIPA1A161pp)
   H2O + 1,2-dihexadec-9-enoyl-sn-glycerol 3-phosphate => 2-hexadec-9-enoyl-sn-glycerol 3-phosphate + Hexadecenoate (n-C16:1)  (periplasm)

106. Phospholipase A1 (phosphatidylglycerol, n-C16:1) (periplasm) (PLIPA1G161pp)
   H2O + Phosphatidylglycerol (dihexadec-9-enoyl, n-C16:1) => 2-Acyl-sn-glycero-3-phosphoglycerol (n-C16:1) + H+ + Hexadecenoate (n-C16:1)  (periplasm)

107. Phosphatidylglycerol phosphate phosphatase (periplasm, n-C16:0) (PGPP160pp), EC 3.1.3.27
   H2O + Phosphatidylglycerophosphate (dihexadecanoyl, n-C16:0) => Phosphatidylglycerol (dihexadecanoyl, n-C16:0) + Phosphate  (periplasm)

108. Phospholipase A1 (phosphatidylglycerol, n-C16:0) (periplasm) (PLIPA1G160pp)
   H2O + Phosphatidylglycerol (dihexadecanoyl, n-C16:0) => 2-Acyl-sn-glycero-3-phosphoglycerol (n-C16:0) + H+ + Hexadecanoate (n-C16:0)  (periplasm)

109. Phosphatidylglycerol phosphate phosphatase (periplasm, n-C16:1) (PGPP161pp), EC 3.1.3.27
   H2O + Phosphatidylglycerophosphate (dihexadec-9-enoyl, n-C16:1) => Phosphatidylglycerol (dihexadec-9-enoyl, n-C16:1) + Phosphate  (periplasm)

110. Phosphatidylglycerol phosphate phosphatase (periplasm, n-C18:0) (PGPP180pp), EC 3.1.3.27
   H2O + Phosphatidylglycerophosphate (dioctadecanoyl, n-C18:0) => Phosphatidylglycerol (dioctadecanoyl, n-C18:0) + Phosphate  (periplasm)

111. Phospholipase A1 (phosphatidylglycerol, n-C18:0) (periplasm) (PLIPA1G180pp)
   H2O + Phosphatidylglycerol (dioctadecanoyl, n-C18:0) => 2-Acyl-sn-glycero-3-phosphoglycerol (n-C18:0) + H+ + Octadecanoate (n-C18:0)  (periplasm)

112. Phosphatidylglycerol phosphate phosphatase (periplasm, n-C18:1) (PGPP181pp), EC 3.1.3.27
   H2O + Phosphatidylglycerophosphate (dioctadec-11-enoyl, n-C18:1) => Phosphatidylglycerol (dioctadec-11-enoyl, n-C18:1) + Phosphate  (periplasm)

113. Phospholipase A1 (phosphatidylglycerol, n-C18:1) (periplasm) (PLIPA1G181pp)
   H2O + Phosphatidylglycerol (dioctadec-11-enoyl, n-C18:1) => 2-Acyl-sn-glycero-3-phosphoglycerol (n-C18:1) + H+ + Octadecenoate (n-C18:1)  (periplasm)

114. Phospholipase A1 (phosphatidylethanolamine, n-C12:0) (periplasm) (PLIPA1E120pp)
   H2O + Phosphatidylethanolamine (didodecanoyl, n-C12:0) => 2-Acyl-sn-glycero-3-phosphoethanolamine (n-C12:0) + Dodecanoate (n-C12:0) + H+  (periplasm)

115. Phospholipase A1 (phosphatidylethanolamine, n-C14:0) (periplasm) (PLIPA1E140pp)
   H2O + Phosphatidylethanolamine (ditetradecanoyl, n-C14:0) => 2-Acyl-sn-glycero-3-phosphoethanolamine (n-C14:0) + H+ + Tetradecanoate (n-C14:0)  (periplasm)

116. Phospholipase A1 (phosphatidylethanolamine, n-C14:1) (periplasm) (PLIPA1E141pp)
   H2O + Phosphatidylethanolamine (ditetradec-7-enoyl, n-C14:1) => 2-Acyl-sn-glycero-3-phosphoethanolamine (n-C14:1) + H+ + Tetradecenoate (n-C14:1)  (periplasm)

117. Phospholipase A1 (phosphatidylethanolamine, n-C16:1) (periplasm) (PLIPA1E161pp)
   H2O + Phosphatidylethanolamine (dihexadec-9enoyl, n-C16:1) => 2-Acyl-sn-glycero-3-phosphoethanolamine (n-C16:1) + H+ + Hexadecenoate (n-C16:1)  (periplasm)

118. Phospholipase A1 (phosphatidylethanolamine, n-C18:1) (periplasm) (PLIPA1E181pp)
   H2O + Phosphatidylethanolamine (dioctadec-11-enoyl, n-C18:1) => 2-Acyl-sn-glycero-3-phosphoethanolamine (n-C18:1) + H+ + Octadecenoate (n-C18:1)  (periplasm)

119. Phospholipase A2 (phosphatidylethanolamine, n-C16:0) (periplasm) (PLIPA2E160pp)
   H2O + Phosphatidylethanolamine (dihexadecanoyl, n-C16:0) => 1-Acyl-sn-glycero-3-phosphoethanolamine (n-C16:0) + H+ + Hexadecanoate (n-C16:0)  (periplasm)

120. Lysophospholipase L1 (2-acylglycerophosphoethanolamine, n-C16:0) (periplasm) (LPLIPAL1E160pp)
   1-Acyl-sn-glycero-3-phosphoethanolamine (n-C16:0) + H2O => Sn-Glycero-3-phosphoethanolamine + H+ + Hexadecanoate (n-C16:0)  (periplasm)

121. Phospholipase A2 (phosphatidylethanolamine, n-C18:0) (periplasm) (PLIPA2E180pp)
   H2O + Phosphatidylethanolamine (dioctadecanoyl, n-C18:0) => 1-Acyl-sn-glycero-3-phosphoethanolamine (n-C18:0) + H+ + Octadecanoate (n-C18:0)  (periplasm)

122. Lysophospholipase L1 (2-acylglycerophosphoethanolamine, n-C18:0) (periplasm) (LPLIPAL1E180pp)
   1-Acyl-sn-glycero-3-phosphoethanolamine (n-C18:0) + H2O => Sn-Glycero-3-phosphoethanolamine + H+ + Octadecanoate (n-C18:0)  (periplasm)

123. Phospholipase A2 (phosphatidylethanolamine, n-C18:1) (periplasm) (PLIPA2E181pp)
   H2O + Phosphatidylethanolamine (dioctadec-11-enoyl, n-C18:1) => 1-Acyl-sn-glycero-3-phosphoethanolamine (n-C18:1) + H+ + Octadecenoate (n-C18:1)  (periplasm)

124. Lysophospholipase L1 (2-acylglycerophosphoethanolamine, n-C18:1) (periplasm) (LPLIPAL1E181pp)
   1-Acyl-sn-glycero-3-phosphoethanolamine (n-C18:1) + H2O => Sn-Glycero-3-phosphoethanolamine + H+ + Octadecenoate (n-C18:1)  (periplasm)

125. Sulfite reductase (SO3R)
   5 H+ + 3 Nicotinamide adenine dinucleotide - reduced + Sulfite => 3 H2O + Hydrogen sulfide + 3 Nicotinamide adenine dinucleotide  (cytosol)